Pyrimidine biosynthesis in Parolsenella catena JCM 31932

Genome GCF_003966955.1 (Actinomycetota); 8 of 10 orthologous groups present.

- PyrB, Asparta (COG0540; Hte carbamoyltransferase, catalytic subunit): Pcatena_RS03695 (WP_126423393.1, 310 aa)
- AllB, Dihydroorotase (COG0044; EC 3.5.2.3): Pcatena_RS03700 (WP_126421726.1, 429 aa), Pcatena_RS04930 (WP_126422171.1, 455 aa)
- PyrD, Dihydroorotate dehydrogenase (COG0167; EC 1.3.5.2): Pcatena_RS03710 (WP_126421728.1, 308 aa)
- PyrE, Orotate phosphoribosyltransferase (COG0461; EC 2.4.2.10): Pcatena_RS06045 (WP_126422561.1, 227 aa)
- PyrF, Orotidine-5'-phosphate decarboxylase (COG0284; EC 4.1.1.23): Pcatena_RS03715 (WP_126421730.1, 242 aa)
- Adk, Adenylate kinase (COG0563; EC 2.7.4.3): Pcatena_RS01175 (WP_126420884.1, 208 aa)
- PyrH, Uridylate kinase (COG0528; EC 2.7.4.22): Pcatena_RS04175 (WP_126421892.1, 242 aa)
- PyrG, CTP synthase (UTP-ammonia lyase) (COG0504; EC 6.3.4.2): Pcatena_RS03160 (WP_126421549.1, 549 aa)
Not found in this genome: PyrC (COG0418), Ndk (COG0105)
